# Glutathione metabolism - Bacillus sp. Y1
KEGG pathway bacq00480
Organism: Bacillus sp. Y1 (Prokaryotes > Bacteria > Bacilli > Bacillus)
Genes are placed on KEGG's reference pathway by orthology. The organism may not use every step.
Class: Metabolism > Metabolism of other amino acids

Reactions:
  5-Oxoproline => L-Glutamate. ATP + 5-Oxoproline + 2 H2O <=> ADP + Orthophosphate + L-Glutamate (R00251, EC 3.5.2.9). Catalysed by 5-oxoprolinase (ATP-hydrolysing) subunit A: DOE78_04860, DOE78_14640.
  Glutathione => Glutathione disulfide. Hydrogen peroxide + 2 Glutathione <=> Glutathione disulfide + 2 H2O (R00274, EC 1.11.1.9). Catalysed by glutathione peroxidase: DOE78_15595.
  Glutathione => Cys-Gly + L-Glutamate. Glutathione + H2O <=> Cys-Gly + L-Glutamate (R00494, EC 3.4.19.13). Catalysed by gamma-glutamyltranspeptidase / glutathione hydrolase: DOE78_23585.
  Cys-Gly => Glycine + L-Cysteine. Cys-Gly + H2O <=> L-Cysteine + Glycine (R00899, EC 3.4.11.1). Catalysed by leucyl aminopeptidase: DOE78_20940.
  Glutathione + L-Amino acid => (5-L-Glutamyl)-L-amino acid + Cys-Gly. Glutathione + L-Amino acid <=> Cys-Gly + (5-L-Glutamyl)-L-amino acid (R01262, EC 2.3.2.2). Catalysed by gamma-glutamyltranspeptidase / glutathione hydrolase: DOE78_23585.
  R-S-Glutathione => R-S-Cysteinylglycine + L-Glutamate. R-S-Glutathione + H2O <=> R-S-Cysteinylglycine + L-Glutamate (R03916, EC 2.3.2.2). Catalysed by gamma-glutamyltranspeptidase / glutathione hydrolase: DOE78_23585.
  R-S-Cysteinylglycine => S-Substituted L-cysteine + Glycine. R-S-Cysteinylglycine + H2O <=> S-Substituted L-cysteine + Glycine (R04951, EC 3.4.11.1). Catalysed by leucyl aminopeptidase: DOE78_20940.
  NADP+ => NADPH. Isocitrate + NADP+ <=> 2-Oxoglutarate + CO2 + NADPH + H+ (R00267, EC 1.1.1.42). Catalysed by isocitrate dehydrogenase: DOE78_18450.
  NADP+ => NADPH. 6-Phospho-D-gluconate + NADP+ <=> D-Ribulose 5-phosphate + CO2 + NADPH + H+ (R01528, EC 1.1.1.44). Catalysed by 6-phosphogluconate dehydrogenase: DOE78_03830, DOE78_16690.
  NADP+ => NADPH. beta-D-Glucose 6-phosphate + NADP+ <=> D-Glucono-1,5-lactone 6-phosphate + NADPH + H+ (R02736, EC 1.1.1.363, 1.1.1.49). Catalysed by glucose-6-phosphate 1-dehydrogenase: DOE78_16685.
  Putrescine => Spermidine. S-Adenosylmethioninamine + Putrescine <=> 5'-Methylthioadenosine + Spermidine (R01920, EC 2.5.1.16). Catalysed by spermidine synthase: DOE78_23920.
  Cadaverine => Aminopropylcadaverine. S-Adenosylmethioninamine + Cadaverine <=> 5'-Methylthioadenosine + Aminopropylcadaverine (R08359, EC 2.5.1.16). Catalysed by spermidine synthase: DOE78_23920.
